L-serine biosynthesis in Francisella frigiditurris

Class: Amino-acid biosynthesis. Proteins placed by automatic annotation (unreviewed entries).

Sub-pathway: L-serine from 3-phospho-D-glycerate
Step 1 of 3: phosphoglycerate dehydrogenase (EC 1.1.1.95); 2-oxoglutarate reductase (EC 1.1.1.399). Genes: KX01_1082 (A0A1J0KUE1)
  (2R)-3-phosphoglycerate + NAD(+) = 3-phosphooxypyruvate + NADH + H(+) [RHEA:12641]
  (R)-2-hydroxyglutarate + NAD(+) = 2-oxoglutarate + NADH + H(+) [RHEA:49612]
Step 2 of 3: phosphoserine transaminase (EC 2.6.1.52). Genes: serC (KX01_1548, A0A1J0KRD1)
  O-phospho-L-serine + 2-oxoglutarate = 3-phosphooxypyruvate + L-glutamate [RHEA:14329]
  4-(phosphooxy)-L-threonine + 2-oxoglutarate = (R)-3-hydroxy-2-oxo-4-phosphooxybutanoate + L-glutamate [RHEA:16573]
